Organism: Nocardiopsis alba ATCC BAA-2165, genome GCF_000294515.1 (Actinomycetota); 9 of 11 orthologous groups of one pathway present.

- Gdh, Glucose 1-dehydrogenase (COG1063; EC 1.1.1.47): B005_RS02625 (WP_014910820.1, 382 aa), B005_RS02830 (WP_187294519.1, 340 aa), B005_RS06720 (WP_017533154.1, 406 aa), B005_RS20310 (WP_014910130.1, 332 aa), B005_RS22130 (WP_014912688.1, 340 aa)
- Gld, Glucose 1-dehydrogenase (COG2303; EC 1.1.5.9): B005_RS07845 (WP_017533015.1, 525 aa), B005_RS15115 (WP_014911099.1, 619 aa)
- GntK, Gluconate kinase (COG3265; EC 2.7.1.12): B005_RS03595 (WP_014910156.1, 171 aa)
- GntF, Gluconate kinase (COG1070; EC 2.7.1.12): B005_RS18015 (WP_014910699.1, 463 aa)
- Gad, Gluconate dehydratase (COG4948; EC 4.2.1.39): B005_RS11410 (WP_014911496.1, 405 aa), B005_RS15910 (WP_041561889.1, 377 aa), B005_RS22145 (WP_014908555.1, 388 aa), B005_RS23525 (WP_014912475.1, 323 aa)
- CutA, Glyceraldehyde dehydrogenase large chain (COG1529; EC 1.2.99.8): B005_RS20685 (WP_014913255.1, 810 aa)
- CutB, Glyceraldehyde dehydrogenase medium chain (COG1319; EC 1.2.99.8): B005_RS20700 (WP_026125040.1, 289 aa)
- CutC, Glyceraldehyde dehydrogenase small chain (COG2080; EC 1.2.99.8): B005_RS20695 (WP_014908753.1, 171 aa)
- GarK, Glycerate 2-kinase (COG1929; EC 2.7.1.165): B005_RS10655 (WP_014910785.1, 410 aa)
Not found in this genome: Gnl (COG3386), GckA (COG2379)

Pathway or system: Non-phosphorylated Entner-Doudoroff pathway.
